Transport, Outer Membrane Porin in Halofilum ochraceum XJ16
Subsystem of EMBL GEMs Halofilum ochraceum XJ16, a genome-scale metabolic model of Halofilum ochraceum XJ16. It holds 72 reactions and 3 genes.
The model file names no subsystems; reactions are grouped by the subsystem or pathway that their identifiers have in BiGG, VMH, KEGG or MetaCyc, so a group may be only a fragment of its pathway.

1. D Glycerate 2 phosphate transport via diffusion extracellular to periplasm (2PGtex)
   D-Glycerate 2-phosphate [extracellular space] <-> D-Glycerate 2-phosphate [periplasm]
   Genes: WP_070987472.1

2. 3 Phospho D glycerate transport via diffusion extracellular to periplasm (3PGtex)
   3-Phospho-D-glycerate [extracellular space] <-> 3-Phospho-D-glycerate [periplasm]
   Genes: WP_070987472.1

3. Cisaconitat transport via diffusion extracellular to periplasm (ACONCtex)
   Cis-Aconitate [extracellular space] <-> Cis-Aconitate [periplasm]
   Genes: WP_070987472.1

4. Acetate transport via diffusion (extracellular to periplasm) (ACtex)
   Acetate [extracellular space] <-> Acetate [periplasm]
   Genes: WP_067561325.1

5. D-alanyl-D-alanine (DalaDala) transport via diffusion (extracellular to periplasm) (ALAALAtex)
   D-Alanyl-D-alanine [extracellular space] <-> D-Alanyl-D-alanine [periplasm]

6. L-alanine transport via diffusion (extracellular to periplasm) (ALAtex)
   L-Alanine [extracellular space] <-> L-Alanine [periplasm]

7. L-arginine transport via diffusion (extracellular to periplasm) (ARGtex)
   L-Arginine [extracellular space] <-> L-Arginine [periplasm]

8. L-asparagine transport via diffusion (extracellular to periplasm) (ASNtex)
   L-Asparagine [extracellular space] <-> L-Asparagine [periplasm]

9. Arsenite transport via diffusion (extracellular to periplasm) (ASO3tex)
   Arsenite [extracellular space] <-> Arsenite [periplasm]

10. Butyrate transport via diffusion (extracellular to periplasm) (BUTtex)
   Butyrate (n-C4:0) [extracellular space] <-> Butyrate (n-C4:0) [periplasm]
   Genes: WP_067561325.1

11. Calcium (Ca+2) transport via diffusion (extracellular to periplasm) (CA2tex), EC 3.6.3.8
   Calcium [extracellular space] <-> Calcium [periplasm]
   Genes: WP_067561325.1

12. Cadmium (Cd+2) transport via diffusion (extracellular to periplasm) (CD2tex)
   Cadmium [extracellular space] <-> Cadmium [periplasm]
   Genes: WP_067561325.1

13. Choline transport via diffusion (extracellular to periplasm) (CHLtex)
   Choline [extracellular space] <-> Choline [periplasm]

14. Cellobiose transport transport via diffusion extracellular to periplasm (CLBtex)
   Cellobiose [extracellular space] <-> Cellobiose [periplasm]
   Genes: WP_070987472.1

15. Cellobiose transport via permease (CLBtpp)
   Cellobiose [periplasm] -> Cellobiose [cytosol]

16. Chloride (Cl-1) transport via diffusion (extracellular to periplasm) (CLtex)
   Chloride [extracellular space] <-> Chloride [periplasm]
   Genes: WP_067561325.1

17. CO2 transport via diffusion (extracellular to periplasm) (CO2tex)
   CO2 [extracellular space] <-> CO2 [periplasm]
   Genes: WP_067561325.1

18. Cobalt (Co+2) transport via diffusion (extracellular to periplasm) (COBALT2tex)
   Co2+ [extracellular space] <-> Co2+ [periplasm]
   Genes: WP_067561325.1

19. Copper (Cu+2) transport via diffusion (extracellular to periplasm) (CU2tex)
   Cu2+ [extracellular space] <-> Cu2+ [periplasm]
   Genes: WP_067561325.1

20. Copper (Cu+1) transport via diffusion (extracellular to periplasm) (CUtex)
   Cu+ [extracellular space] <-> Cu+ [periplasm]
   Genes: WP_067561325.1

21. D-arabinose transport via diffusion (extracellular to periplasm) (DARBtex)
   D Arabinose [extracellular space] <-> D Arabinose [periplasm]
   Genes: WP_070987472.1

22. Decanoate transport via diffusion (extracellular to periplasm) (DCAtex)
   Decanoate (n-C10:0) [extracellular space] <-> Decanoate (n-C10:0) [periplasm]

23. Ethanol transport via diffusion (extracellular to periplasm) (ETOHtex)
   Ethanol [extracellular space] <-> Ethanol [periplasm]
   Genes: WP_067561325.1

24. Iron (II) transport via diffusion (extracellular to periplasm) (FE2tex)
   Fe2+ [extracellular space] <-> Fe2+ [periplasm]
   Genes: WP_067561325.1

25. Iron (III) transport via diffusion (extracellular to periplasm) (FE3tex)
   Fe3+ [extracellular space] <-> Fe3+ [periplasm]
   Genes: WP_067561325.1

26. Formamide transport via diffusion extracellular to periplasm (FOAMtex)
   Formamide [extracellular space] <-> Formamide [periplasm]
   Genes: WP_070987472.1

27. Formate transport via diffusion (extracellular to periplasm) (FORtex)
   Formate [extracellular space] <-> Formate [periplasm]
   Genes: WP_067561325.1

28. D-fructose transport via diffusion (extracellular to periplasm) (FRUtex)
   D-Fructose [extracellular space] <-> D-Fructose [periplasm]

29. Glycero-3-phosphoethanolamine transport via diffusion (extracellular to periplasm) (G3PEtex)
   Sn-Glycero-3-phosphoethanolamine [extracellular space] <-> Sn-Glycero-3-phosphoethanolamine [periplasm]

30. Beta D-galactose transport via diffusion (extracellular to periplasm) (GALBDtex)
   Beta D-Galactose [extracellular space] <-> Beta D-Galactose [periplasm]

31. D-galactose transport via diffusion (extracellular to periplasm) (GALtex)
   D-Galactose [extracellular space] <-> D-Galactose [periplasm]

32. D-gluconate transport via diffusion (extracellular to periplasm) (GLCNtex)
   D-Gluconate [extracellular space] <-> D-Gluconate [periplasm]

33. Glucose transport via diffusion (extracellular to periplasm) (GLCtex)
   D-Glucose [extracellular space] <-> D-Glucose [periplasm]

34. D-glucuronat transport via diffusion (extracellular to periplasm) (GLCURtex)
   D-Glucuronate [extracellular space] <-> D-Glucuronate [periplasm]
   Genes: WP_067561325.1

35. L-glutamine transport via diffusion (extracellular to periplasm) (GLNtex)
   L-Glutamine [extracellular space] <-> L-Glutamine [periplasm]

36. Glycerol transport via diffusion (extracellular to periplasm) (GLYCtex)
   Glycerol [extracellular space] <-> Glycerol [periplasm]
   Genes: WP_067561325.1

37. Glycine transport via diffusion (extracellular to periplasm) (GLYtex)
   Glycine [extracellular space] <-> Glycine [periplasm]

38. H2O transport via diffusion (extracellular to periplasm) (H2Otex)
   H2O [extracellular space] <-> H2O [periplasm]
   Genes: WP_067561325.1 or WP_083330888.1 (can also be spontaneous)

39. Hydrogen transport via diffusion (extracellular to periplasm) (H2tex)
   H2 [extracellular space] <-> H2 [periplasm]
   Genes: WP_067561325.1

40. Proton transport via diffusion (extracellular to periplasm) (Htex)
   H+ [extracellular space] <-> H+ [periplasm]
   Genes: WP_067561325.1

41. Hexanoate transport via diffusion (extracellular to periplasm) (HXAtex)
   Hexanoate (n-C6:0) [extracellular space] <-> Hexanoate (n-C6:0) [periplasm]

42. Hypoxanthine transport via diffusion (extracellular to periplasm) (HYXNtex)
   Hypoxanthine [extracellular space] <-> Hypoxanthine [periplasm]
   Genes: WP_067561325.1

43. Citrate transport via diffusion extracellular to periplasm (ICITtex)
   Isocitrate [extracellular space] <-> Isocitrate [periplasm]
   Genes: WP_070987472.1

44. L-isoleucine transport via diffusion (extracellular to periplasm) (ILEtex)
   L-Isoleucine [extracellular space] <-> L-Isoleucine [periplasm]
   Genes: WP_067561325.1

45. Potassium transport via diffusion (extracellular to periplasm) (Ktex)
   Potassium [extracellular space] <-> Potassium [periplasm]
   Genes: WP_067561325.1

46. L-leucine transport via diffusion (extracellular to periplasm) (LEUtex)
   L-Leucine [extracellular space] <-> L-Leucine [periplasm]
   Genes: WP_067561325.1

47. L-lysine transport via diffusion (extracellular to periplasm) (LYStex)
   L-Lysine [extracellular space] <-> L-Lysine [periplasm]
   Genes: WP_067561325.1

48. Melibiose transport via diffusion (extracellular to periplasm) (MELIBtex)
   Melibiose [extracellular space] <-> Melibiose [periplasm]

49. Methanol transport via diffusion (extracellular to periplasm) (MEOHtex)
   Methanol [extracellular space] <-> Methanol [periplasm]
   Genes: WP_067561325.1

50. Magnesium (Mg+2) transport via diffusion (extracellular to periplasm) (MG2tex)
   Magnesium [extracellular space] <-> Magnesium [periplasm]
   Genes: WP_067561325.1

51. Manganese (Mn+2) transport via diffusion (extracellular to periplasm) (MNtex)
   Mn2+ [extracellular space] <-> Mn2+ [periplasm]
   Genes: WP_067561325.1

52. Molybdate transport via diffusion (extracellular to periplasm) (MOBDtex)
   Molybdate [extracellular space] <-> Molybdate [periplasm]
   Genes: WP_067561325.1

53. Sodium transport via diffusion (extracellular to periplasm) (NAtex)
   Sodium [extracellular space] <-> Sodium [periplasm]
   Genes: WP_067561325.1

54. Ammonia transport via diffusion (extracellular to periplasm) (NH4tex)
   Ammonium [extracellular space] <-> Ammonium [periplasm]
   Genes: WP_067561325.1 (can also be spontaneous)

55. Nickel transport via diffusion (extracellular to periplasm) (NI2tex)
   Nickel [extracellular space] <-> Nickel [periplasm]
   Genes: WP_067561325.1

56. Nitrite transport via diffusion (extracellular to periplasm) (NO2tex)
   Nitrite [extracellular space] <-> Nitrite [periplasm]
   Genes: WP_067561325.1

57. Nitrate transport via diffusion (extracellular to periplasm) (NO3tex)
   Nitrate [extracellular space] <-> Nitrate [periplasm]
   Genes: WP_067561325.1

58. Oxaloacetate transport via diffusion extracellular to periplasm (OAAtex), EC 5.3.2.2
   Oxaloacetate [extracellular space] <-> Oxaloacetate [periplasm]
   Genes: WP_070987472.1

59. Octanoate transport via diffusion (extracellular to periplasm) (OCTAtex)
   Octanoate (n-C8:0) [extracellular space] <-> Octanoate (n-C8:0) [periplasm]

60. Phosphate transport via diffusion (extracellular to periplasm) (PItex)
   Phosphate [extracellular space] <-> Phosphate [periplasm]
   Genes: WP_067561325.1

61. Pantothenate transport via diffusion (extracellular to periplasm) (PNTOtex)
   (R)-Pantothenate [extracellular space] <-> (R)-Pantothenate [periplasm]

62. Propionate transport via diffusion (PPAtex)
   Propionate (n-C3:0) [extracellular space] <-> Propionate (n-C3:0) [periplasm]
   Genes: WP_067561325.1

63. L-Prolinylglycine transport via diffusion (extracellular to periplasm) (PROGLYtex)
   L-Prolinylglycine [extracellular space] <-> L-Prolinylglycine [periplasm]

64. L-proline transport via diffusion (extracellular to periplasm) (PROtex)
   L-Proline [extracellular space] <-> L-Proline [periplasm]

65. Pyruvate transport via diffusion (extracellular to periplasm) (PYRtex)
   Pyruvate [extracellular space] <-> Pyruvate [periplasm]
   Genes: WP_067561325.1

66. Raffinose transport transport via diffusion extracellular to periplasm (RAFFtex)
   Raffinose [extracellular space] <-> Raffinose [periplasm]
   Genes: WP_070987472.1

67. Sulfate transport via diffusion (extracellular to periplasm) (SO4tex)
   Sulfate [extracellular space] <-> Sulfate [periplasm]
   Genes: WP_067561325.1

68. Spermidine transport via diffusion (extracellular to periplasm) (SPMDtex)
   Spermidine [extracellular space] <-> Spermidine [periplasm]

69. Tetrathionate transport via diffusion extracellular to periplasm (TETtex)
   Tetrathionate [extracellular space] <-> Tetrathionate [periplasm]
   Genes: WP_070987472.1

70. Thiosulfate transport via diffusion (extracellular to periplasm) (TSULtex)
   Thiosulfate [extracellular space] <-> Thiosulfate [periplasm]
   Genes: WP_067561325.1

71. L-valine transport via diffusion (extracellular to periplasm) (VALtex)
   L-Valine [extracellular space] <-> L-Valine [periplasm]
   Genes: WP_067561325.1

72. Zinc (Zn+2) transport via diffusion (extracellular to periplasm) (Zn2tex)
   Zinc [extracellular space] <-> Zinc [periplasm]
   Genes: WP_067561325.1

Genes: WP_070987472.1, WP_067561325.1, WP_083330888.1